S-adenosyl-L-methionine cycle II

Organism: Cajanus Cajan
Source: PigeonpeaCyc enzyme list, placed on PMN pathways by enzyme name (computationally predicted pathway/genome database)

Identifier: PWY-5041
Synonyms: activated methyl cycle; SAM cycle
Pathway class: S-adenosyl-L-methionine Biosynthesis
Evidence in the reference record: computational

Summary (from the reference record of this pathway):
About 20% of methionine is used as a building block of proteins, and the rest of the methionine pool is converted to S-adenosyl-L-methionine (SAM) which is a methyl donor used for many cellular transmethylation reactions. Utilization of the methyl group of SAM is coupled by recycling of the homocysteinyl moiety and regeneration of methionine via the S-adenosyl-L-methionine cycle II (SAM cycle), also known as the activated methyl cycle. Within the SAM cycle, upon donating the methyl group, SAM is converted to S-adenosyl-L-homocysteine (SAH). SAH is then hydrolyzed to homocysteine by SAH hydrolase. The SAH hydrolase reaction is reversible and the equilibrium favors the synthesis of SAH not the hydrolysis of SAH. Thus removal of the hydrolysis products, homocysteine and adenosine, is critical to continual the SAM cycle, which is achieved by metabolizing homocysteine to methione via methione synthase. SAM is then regenerated from methionine to finish the cycle. The pathway is believed to occur universally in many organisms and is located in the cytosol[PMID 15024005]. The SAM cycle was shown to operate in young tea leaves where caffeine biosynthesis also occurs. The methyl group donated by SAM and the adenosine released from SAH were both incorporated to caffeine [PMID 11418110]. The methyl group is used in the three N-methylation steps of caffeine biosynthesis, whereas adenosine is one of the sources of the purine ring of caffeine.

Reactions in order:
1. ATP + L-methionine + H2O => S-adenosyl-L-methionine + phosphate + diphosphate (EC 2.5.1.6; S-ADENMETSYN-RXN)
   enzyme: methionine adenosyltransferase, encoded by CAJAN_46232.1, CAJAN_09861.1, CAJAN_10562.1, CAJAN_10700.1, CAJAN_36461.1, CAJAN_14635.1, CAJAN_02297.1, CAJAN_03914.1
   follows step 4
2. S-adenosyl-L-methionine + a demethylated methyl acceptor => S-adenosyl-L-homocysteine + a methylated methyl acceptor + H+ (EC 2.1.1; RXN-7605)
   no enzyme is linked to this step in the database
3. S-adenosyl-L-homocysteine + H2O => L-homocysteine + adenosine (EC 3.3.1.1; ADENOSYLHOMOCYSTEINASE-RXN)
   enzyme: adenosylhomocysteinase, encoded by CAJAN_01043.1, CAJAN_03190.1
4. 5-methyltetrahydropteroyl tri-L-glutamate + L-homocysteine => tetrahydropteroyl tri-L-glutamate + L-methionine (EC 2.1.1.14; HOMOCYSMET-RXN)
   enzyme: cobalamin-independent homocysteine transmethylase, encoded by CAJAN_05177.1, CAJAN_39114.1, CAJAN_14357.1

Genes (13): CAJAN_46232.1, CAJAN_09861.1, CAJAN_10562.1, CAJAN_10700.1, CAJAN_36461.1, CAJAN_14635.1, CAJAN_02297.1, CAJAN_03914.1, CAJAN_01043.1, CAJAN_03190.1, CAJAN_05177.1, CAJAN_39114.1, CAJAN_14357.1
